Isoprenoid biosynthesis in Chitinolyticbacter meiyuanensis SYBC-H1

Genome GCF_008033135.1 (Betaproteobacteria); 9 of 18 orthologous groups present.

- GpsA, Glycerol-3-phosphate dehydrogenase (COG0240; EC 1.1.1.94): FLM21_RS18655 (WP_148717013.1, 328 aa)
- Idi, Isopentenyldiphosphate isomerase (COG1443; EC 5.3.3.2): FLM21_RS12840 (WP_148715943.1, 266 aa)
- Dxr, 1-deoxy-D-xylulose 5-phosphate reductoisomerase (COG0743; EC 1.1.1.267): FLM21_RS11150 (WP_148715639.1, 403 aa)
- IspA, Geranylgeranyl pyrophosphate synthase (COG0142; EC 2.5.1.10): FLM21_RS00390 (WP_246120789.1, 320 aa), FLM21_RS16170 (WP_148716558.1, 296 aa)
- IspD, 2-C-methyl-D-erythritol 4-phosphate cytidylyltransferase (COG1211; EC 2.7.7.60): FLM21_RS13095 (WP_148715994.1, 232 aa)
- IspE, 4-diphosphocytidyl-2-C-methyl-D-erythritol 2-phosphate synthase (COG1947; EC 2.7.1.148): FLM21_RS19905 (WP_148717248.1, 282 aa)
- IspF, 2-C-methyl-D-erythritol 2,4-cyclodiphosphate synthase (COG0245; EC 4.6.1.12): FLM21_RS13100 (WP_148715995.1, 168 aa)
- IspG, 4-hydroxy-3-methylbut-2-enyl diphosphate synthase IspG/GcpE (COG0821; EC 1.17.7.1;EC 1.17.7.3): FLM21_RS10040 (WP_148715435.1, 425 aa)
- IspH, 4-Hydroxy-3-methylbut-2-enyl diphosphate reductase IspH (COG0761; EC 1.17.7.4): FLM21_RS10765 (WP_148715569.1, 306 aa)
Not found in this genome: GlpA (COG0578), DAK1 (COG2376), GldA (COG0371), PksG (COG3425), HMG1 (COG1257), ERG12 (COG1577), ERG8 (COG3890), MVD1 (COG3407), LldD (COG1304)
